superpathway of guanosine nucleotides de novo biosynthesis I

Organism: Fragaria vesca subsp. Vesca
Source: Fvesca_vescaCyc enzyme list, placed on PMN pathways by enzyme name (computationally predicted pathway/genome database)

Reaction steps:
[guanosine ribonucleotides de novo biosynthesis]
1. IMP + H2O + NAD+ <=> XMP + NADH + H+ (EC 1.1.1.205; IMP-DEHYDROG-RXN)
   enzyme: inosine 5'-monophosphate dehydrogenase, encoded by FvH4_3g14430
2. XMP + H2O + L-glutamine + ATP => 2 H+ + L-glutamate + GMP + diphosphate + AMP (EC 6.3.5.2; GMP-SYN-GLUT-RXN)
   enzyme: xanthosine-5'-phosphate:L-glutamine amido-ligase (AMP-forming), encoded by FvH4_5g27720
3. ATP + GMP <=> ADP + GDP (EC 2.7.4.8; GUANYL-KIN-RXN)
   enzyme: guanylate kinase, encoded by FvH4_4g14220, FvH4_6g23440
4. ATP + GDP => ADP + GTP (EC 2.7.4.6; GDPKIN-RXN)
   no enzyme is linked to this step in the database
[guanosine deoxyribonucleotides de novo biosynthesis I]
5. GDP + a reduced thioredoxin => dGDP + an oxidized thioredoxin + H2O (EC 1.17.4.1; GDPREDUCT-RXN)
   enzyme: ribonucleoside-diphosphate reductase, encoded by FvH4_6g53560, FvH4_4g14370, FvH4_1g23970
6. ATP + dGDP => ADP + dGTP (EC 2.7.4.6; DGDPKIN-RXN)
   no enzyme is linked to this step in the database

Genes (7): FvH4_3g14430, FvH4_5g27720, FvH4_4g14220, FvH4_6g23440, FvH4_6g53560, FvH4_4g14370, FvH4_1g23970

Identifier: PWY-7228
Pathway class: Purine Nucleotide De Novo Biosynthesis
Sub-pathways: guanosine deoxyribonucleotides de novo biosynthesis I; guanosine ribonucleotides de novo biosynthesis
Linked pathways: IMP -> Inosine-5'-phosphate Biosynthesis
Evidence in the reference record: computational
